Organism: Oryza glaberrima
Source: PlantRegMap

Genes with the motif in their promoter (556):
EPlOGLG00000000812, EPlOGLG00000001014, EPlOGLG00000001021, EPlOGLG00000001237, EPlOGLG00000001249, EPlOGLG00000001254, EPlOGLG00000001575, EPlOGLG00000001582, EPlOGLG00000001593, EPlOGLG00000001798, EPlOGLG00000001837, EPlOGLG00000001859, EPlOGLG00000001885, EPlOGLG00000001900, EPlOGLG00000002214, EPlOGLG00000002322, EPlOGLG00000002543, EPlOGLG00000002565, EPlOGLG00000002697, EPlOGLG00000002730, EPlOGLG00000003605, EPlOGLG00000003768, EPlOGLG00000003814, EPlOGLG00000003874, EPlOGLG00000004217,
EPlOGLG00000004454, EPlOGLG00000004801, EPlOGLG00000004902, EPlOGLG00000005015, EPlOGLG00000005062, EPlOGLG00000005243, EPlOGLG00000005386, EPlOGLG00000005718, EPlOGLG00000006517, EPlOGLG00000006526, EPlOGLG00000006634, EPlOGLG00000006832, EPlOGLG00000007060, EPlOGLG00000007312, EPlOGLG00000007898, EPlOGLG00000008507, EPlOGLG00000008802, EPlOGLG00000008803, EPlOGLG00000009210, EPlOGLG00000009536, EPlOGLG00000009537, EPlOGLG00000009567, EPlOGLG00000009695, EPlOGLG00000009947, EPlOGLG00000009998,
EPlOGLG00000010249, EPlOGLG00000010626, EPlOGLG00000010980, EPlOGLG00000011023, EPlOGLG00000011283, EPlOGLG00000011428, EPlOGLG00000011453, EPlOGLG00000011480, EPlOGLG00000011746, EPlOGLG00000011826, EPlOGLG00000012108, EPlOGLG00000012393, EPlOGLG00000012401, EPlOGLG00000012506, EPlOGLG00000012784, EPlOGLG00000012853, EPlOGLG00000013059, EPlOGLG00000013189, EPlOGLG00000013197, EPlOGLG00000013366, EPlOGLG00000013371, EPlOGLG00000013578, EPlOGLG00000013749, EPlOGLG00000013779, EPlOGLG00000014023,
EPlOGLG00000014211, EPlOGLG00000014445, EPlOGLG00000014848, EPlOGLG00000015089, EPlOGLG00000015306, EPlOGLG00000015309, EPlOGLG00000015365, EPlOGLG00000015514, EPlOGLG00000015567, EPlOGLG00000015623, EPlOGLG00000015728, EPlOGLG00000015801, EPlOGLG00000016115, EPlOGLG00000016209, EPlOGLG00000016227, EPlOGLG00000016259, EPlOGLG00000016642, EPlOGLG00000016725, EPlOGLG00000016918, EPlOGLG00000017090, EPlOGLG00000017177, EPlOGLG00000017201, EPlOGLG00000017204, EPlOGLG00000017383, EPlOGLG00000017618,
EPlOGLG00000017649, EPlOGLG00000017761, EPlOGLG00000017793, EPlOGLG00000017856, EPlOGLG00000017875, EPlOGLG00000018050, EPlOGLG00000018108, EPlOGLG00000018512, EPlOGLG00000018730, EPlOGLG00000018782, EPlOGLG00000018812, EPlOGLG00000018840, EPlOGLG00000018922, EPlOGLG00000018923, EPlOGLG00000019135, EPlOGLG00000019278, EPlOGLG00000019427, EPlOGLG00000019515, EPlOGLG00000020008, EPlOGLG00000020084, EPlOGLG00000020229, EPlOGLG00000020249, EPlOGLG00000020429, EPlOGLG00000020560, EPlOGLG00000020859,
EPlOGLG00000020891, EPlOGLG00000021061, EPlOGLG00000021075, EPlOGLG00000021229, EPlOGLG00000021237, EPlOGLG00000021353, EPlOGLG00000021586, EPlOGLG00000021697, EPlOGLG00000021826, EPlOGLG00000022054, EPlOGLG00000022078, EPlOGLG00000022257, EPlOGLG00000022435, EPlOGLG00000022483, EPlOGLG00000022505, EPlOGLG00000022701, EPlOGLG00000023095, EPlOGLG00000023476, EPlOGLG00000023586, EPlOGLG00000023593, EPlOGLG00000023598, EPlOGLG00000023897, EPlOGLG00000024052, EPlOGLG00000024234, EPlOGLG00000024279,
EPlOGLG00000024478, EPlOGLG00000024552, EPlOGLG00000024662, EPlOGLG00000024728, EPlOGLG00000024982, EPlOGLG00000025010, EPlOGLG00000025096, EPlOGLG00000025098, EPlOGLG00000025123, EPlOGLG00000025219, EPlOGLG00000025535, EPlOGLG00000025564, EPlOGLG00000025754, EPlOGLG00000026130, EPlOGLG00000026377, EPlOGLG00000026559, EPlOGLG00000026578, EPlOGLG00000026599, EPlOGLG00000026697, EPlOGLG00000026731, EPlOGLG00000026953, EPlOGLG00000026955, EPlOGLG00000026956, EPlOGLG00000027008, EPlOGLG00000027431,
EPlOGLG00000027650, EPlOGLG00000027797, EPlOGLG00000027928, EPlOGLG00000028425, EPlOGLG00000028446, EPlOGLG00000028865, EPlOGLG00000028876, EPlOGLG00000028947, EPlOGLG00000029124, EPlOGLG00000029300, EPlOGLG00000029335, EPlOGLG00000029428, EPlOGLG00000030175, EPlOGLG00000030256, EPlOGLG00000030620, EPlOGLG00000030727, EPlOGLG00000030964, EPlOGLG00000030978, EPlOGLG00000031044, EPlOGLG00000031467, EPlOGLG00000031545, EPlOGLG00000031761, EPlOGLG00000031958, EPlOGLG00000031986, EPlOGLG00000032120,
EPlOGLG00000032183, EPlOGLG00000032260, EPlOGLG00000032473, EPlOGLG00000033068, EPlOGLG00000033174, EPlOGLG00000033272, EPlOGLG00000033354, EPlOGLG00000033462, EPlOGLG00000033484, EPlOGLG00000033514, EPlOGLG00000033550, EPlOGLG00000033590, EPlOGLG00000033852, EPlOGLG00000033881, EPlOGLG00000034067, EPlOGLG00000034076, EPlOGLG00000034080, EPlOGLG00000034125, EPlOGLG00000034476, EPlOGLG00000034619, EPlOGLG00000034808, EPlOGLG00000034873, EPlOGLG00000035042, EPlOGLG00000035355, EPlOGLG00000035533,
EPlOGLG00000035625, EPlOGLG00000035760, EPlOGLG00000036014, EPlOGLG00000036115, EPlOGLG00000036225, EPlOGLG00000036537, EPlOGLG00000036915, EPlOGLG00000036978, EPlOGLG00000037130, EPlOGLG00000037200, EPlOGLG00000037226, EPlOGLG00000037296, EPlOGLG00000037654, EPlOGLG00000037658, EPlOGLG00000037823, EPlOGLG00000039364, EPlOGLG00000039654, EPlOGLG00000039725, EPlOGLG00000039743, EPlOGLG00000039801, EPlOGLG00000039838, EPlOGLG00000039839, EPlOGLG00000039840, EPlOGLG00000039843, EPlOGLG00000039845,
EPlOGLG00000039846, EPlOGLG00000039847, EPlOGLG00000039848, EPlOGLG00000039861, EPlOGLG00000039867, EPlOGLG00000039875, EPlOGLG00000039896, EPlOGLG00000039999, EPlOGLG00000040024, EPlOGLG00000040086, EPlOGLG00000040116, EPlOGLG00000040157, EPlOGLG00000040278, EPlOGLG00000040522, EPlOGLG00000040866, EPlOGLG00000041005, EPlOGLG00000041006, EPlOGLG00000041015, EPlOGLG00000041020, EPlOGLG00000041096, Ogl11g0039H06_22, ORGLA01G0007300, ORGLA01G0019500, ORGLA01G0027800, ORGLA01G0059700,
ORGLA01G0060000, ORGLA01G0069200, ORGLA01G0075300, ORGLA01G0084400, ORGLA01G0097500, ORGLA01G0125400, ORGLA01G0127900, ORGLA01G0130900, ORGLA01G0131600, ORGLA01G0139500, ORGLA01G0153500, ORGLA01G0159900, ORGLA01G0164900, ORGLA01G0172800, ORGLA01G0208300, ORGLA01G0227300, ORGLA01G0243800, ORGLA01G0252400, ORGLA01G0255100, ORGLA01G0263000, ORGLA01G0273900, ORGLA01G0283200, ORGLA01G0301500, ORGLA01G0318200, ORGLA01G0322300,
ORGLA01G0370600, ORGLA01G0383700, ORGLA01G0387300, ORGLA01G0409100, ORGLA01G0409300, ORGLA01G0410900, ORGLA01G0413400, ORGLA02G0001600, ORGLA02G0038400, ORGLA02G0046400, ORGLA02G0048900, ORGLA02G0071800, ORGLA02G0085000, ORGLA02G0085600, ORGLA02G0085700, ORGLA02G0103200, ORGLA02G0129800, ORGLA02G0158600, ORGLA02G0167200, ORGLA02G0170300, ORGLA02G0171200, ORGLA02G0194600, ORGLA02G0195700, ORGLA02G0200700, ORGLA02G0211600,
ORGLA02G0227400, ORGLA02G0230400, ORGLA02G0243200, ORGLA02G0245800, ORGLA02G0260400, ORGLA02G0261100, ORGLA02G0293100, ORGLA02G0297400, ORGLA02G0313900, ORGLA02G0351200, ORGLA03G0001500, ORGLA03G0011500, ORGLA03G0019600, ORGLA03G0023500, ORGLA03G0026600, ORGLA03G0041700, ORGLA03G0044600, ORGLA03G0046000, ORGLA03G0060500, ORGLA03G0065300, ORGLA03G0074300, ORGLA03G0085400, ORGLA03G0100600, ORGLA03G0123000, ORGLA03G0128700,
ORGLA03G0144400, ORGLA03G0161800, ORGLA03G0166500, ORGLA03G0185100, ORGLA03G0207300, ORGLA03G0210800, ORGLA03G0253800, ORGLA03G0257200, ORGLA03G0261200, ORGLA03G0281100, ORGLA03G0288100, ORGLA03G0304700, ORGLA03G0318800, ORGLA03G0321600, ORGLA03G0324500, ORGLA03G0326400, ORGLA03G0333900, ORGLA03G0334100, ORGLA03G0342900, ORGLA03G0411800, ORGLA04G0005500, ORGLA04G0038200, ORGLA04G0067600, ORGLA04G0084200, ORGLA04G0118100,
ORGLA04G0153800, ORGLA04G0158600, ORGLA04G0164000, ORGLA04G0169400, ORGLA04G0172100, ORGLA04G0176900, ORGLA04G0180700, ORGLA04G0211400, ORGLA04G0224700, ORGLA04G0224800, ORGLA04G0235800, ORGLA04G0250200, ORGLA05G0030300, ORGLA05G0036700, ORGLA05G0039400, ORGLA05G0041300, ORGLA05G0042900, ORGLA05G0051800, ORGLA05G0075500, ORGLA05G0092500, ORGLA05G0092800, ORGLA05G0094400, ORGLA05G0107300, ORGLA05G0110200, ORGLA05G0125900,
ORGLA05G0133700, ORGLA05G0153200, ORGLA05G0155400, ORGLA05G0158100, ORGLA05G0204500, ORGLA05G0207800, ORGLA05G0209500, ORGLA05G0211000, ORGLA05G0211500, ORGLA05G0211800, ORGLA05G0213400, ORGLA05G0226400, ORGLA05G0226700, ORGLA05G0227500, ORGLA05G0235400, ORGLA06G0006900, ORGLA06G0014600, ORGLA06G0020700, ORGLA06G0022300, ORGLA06G0025400, ORGLA06G0031200, ORGLA06G0040700, ORGLA06G0103200, ORGLA06G0108600, ORGLA06G0121600,
ORGLA06G0125700, ORGLA06G0132900, ORGLA06G0134500, ORGLA06G0134700, ORGLA06G0143200, ORGLA06G0168900, ORGLA06G0201500, ORGLA06G0210300, ORGLA06G0222500, ORGLA06G0236400, ORGLA06G0236500, ORGLA06G0239500, ORGLA06G0273600, ORGLA06G0281400, ORGLA06G0286200, ORGLA06G0289000, ORGLA06G0297000, ORGLA07G0009300, ORGLA07G0009700, ORGLA07G0032400, ORGLA07G0042700, ORGLA07G0042800, ORGLA07G0044400, ORGLA07G0047200, ORGLA07G0076400,
ORGLA07G0080800, ORGLA07G0081800, ORGLA07G0092300, ORGLA07G0099700, ORGLA07G0111700, ORGLA07G0117900, ORGLA07G0137000, ORGLA07G0154900, ORGLA07G0179200, ORGLA07G0189400, ORGLA07G0193900, ORGLA07G0205500, ORGLA07G0210200, ORGLA07G0212000, ORGLA07G0223700, ORGLA07G0236600, ORGLA07G0243900, ORGLA08G0005200, ORGLA08G0031100, ORGLA08G0037500, ORGLA08G0039100, ORGLA08G0058800, ORGLA08G0063800, ORGLA08G0073500, ORGLA08G0076800,
ORGLA08G0108100, ORGLA08G0112400, ORGLA08G0137600, ORGLA08G0139800, ORGLA08G0154300, ORGLA08G0154900, ORGLA08G0158900, ORGLA08G0164200, ORGLA08G0187200, ORGLA08G0220700, ORGLA08G0231900, ORGLA09G0000200, ORGLA09G0002500, ORGLA09G0003000, ORGLA09G0003800, ORGLA09G0006700, ORGLA09G0008800, ORGLA09G0034100, ORGLA09G0051000, ORGLA09G0054700, ORGLA09G0057300, ORGLA09G0057800, ORGLA09G0058500, ORGLA09G0058600, ORGLA09G0062400,
ORGLA09G0068100, ORGLA09G0079300, ORGLA09G0090400, ORGLA09G0101500, ORGLA09G0102400, ORGLA09G0105800, ORGLA09G0123800, ORGLA09G0131200, ORGLA09G0142500, ORGLA09G0153700, ORGLA09G0166400, ORGLA09G0167700, ORGLA10G0019300, ORGLA10G0043900, ORGLA10G0050400, ORGLA10G0052000, ORGLA10G0069500, ORGLA10G0079100, ORGLA10G0107300, ORGLA10G0133300, ORGLA10G0134200, ORGLA10G0139600, ORGLA10G0141300, ORGLA11G0005100, ORGLA11G0029100,
ORGLA11G0049100, ORGLA11G0050000, ORGLA11G0051600, ORGLA11G0057500, ORGLA11G0057600, ORGLA11G0093000, ORGLA11G0101100, ORGLA11G0164600, ORGLA11G0165400, ORGLA11G0187500, ORGLA11G0203800, ORGLA12G0027500, ORGLA12G0041700, ORGLA12G0043300, ORGLA12G0059300, ORGLA12G0084100, ORGLA12G0095400, ORGLA12G0095700, ORGLA12G0096200, ORGLA12G0097300, ORGLA12G0117600, ORGLA12G0122200, ORGLA12G0125500, ORGLA12G0125800, ORGLA12G0144800,
ORGLA12G0154700, ORGLA12G0158000, ORGLA12G0174900, ORGLA12G0184300, ORGLA12G0202400, ORGLA12G0203400

Regulon: ORGLA06G0244900 targets
